Mycoplasmoides pneumoniae S68-tet-R

Carbohydrate-active enzymes of this genome, by CAZy family (locus or protein name [GenBank protein]).
Taxonomy ID: 2104
Lineage: cellular organisms; Bacteria; Bacillati; Mycoplasmatota; Mycoplasmoidales; Mycoplasmoidaceae; Mycoplasmoides
GlycosylTransferases (GT) in 2 proteins

GT2
  B7R98_00155 [ARI12791.1]
  B7R98_00415 [ARI12837.1]